Pathway: Vitamin B6 metabolism - Nosocomiicoccus massiliensis
KEGG pathway nmy00750
Organism: Nosocomiicoccus massiliensis (Prokaryotes > Bacteria > Bacilli > Nosocomiicoccus)
The steps and any description are KEGG's general ones. This genome's genes are matched to them by orthology.
Class: Metabolism > Metabolism of cofactors and vitamins

Reactions
- 2-Oxo-3-hydroxy-4-phosphobutanoate <=> O-Phospho-4-hydroxy-L-threonine. O-Phospho-4-hydroxy-L-threonine + 2-Oxoglutarate <=> 2-Oxo-3-hydroxy-4-phosphobutanoate + L-Glutamate (R05085, EC 2.6.1.52). Catalysed by phosphoserine aminotransferase: serC (CJ229_006415).
- D-Ribose 5-phosphate + D-Glyceraldehyde 3-phosphate + L-Glutamine => Pyridoxal phosphate. D-Ribose 5-phosphate + D-Glyceraldehyde 3-phosphate + L-Glutamine <=> Pyridoxal phosphate + L-Glutamate + 3 H2O + Orthophosphate (R10089, EC 4.3.3.6). Catalysed by pyridoxal 5'-phosphate synthase pdxS subunit: pdxS (CJ229_004880).
- Pyridoxal => Pyridoxal phosphate. ATP + Pyridoxal <=> ADP + Pyridoxal phosphate (R00174, EC 2.7.1.35). Catalysed by pyridoxine kinase: thiD (CJ229_005280).
- Pyridoxine => Pyridoxine phosphate. ATP + Pyridoxine <=> ADP + Pyridoxine phosphate (R01909, EC 2.7.1.35). Catalysed by pyridoxine kinase: thiD.
- Pyridoxamine => Pyridoxamine phosphate. ATP + Pyridoxamine <=> ADP + Pyridoxamine phosphate (R02493, EC 2.7.1.35). Catalysed by pyridoxine kinase: thiD.
